Organism: Rahnella contaminans. Proteins placed by automatic annotation (unreviewed entries).

Sub-pathway: D-glucose from alpha,alpha-trehalose
Step 1 of 1: alpha,alpha-trehalase (EC 3.2.1.28). Genes: treF (GW579_16875, A0A6M2B8H2)
  alpha,alpha-trehalose + H2O = alpha-D-glucose + beta-D-glucose [RHEA:32675]

Pathway: trehalose degradation (glycan degradation) in Rahnella contaminans.
